Organism: Chenopodium quinoa

Inferred computationally, by protein orthology, from the curated rice pathway; names of forms and residue numbers follow that pathway's proteins.

Steps (the source gives no order):

(1) RBOH generate superoxide from oxygen in plastid
NADPH [plastid stroma] + 2 O2 [plastid] -> H+ [plastid stroma] + NADP+ [plastid stroma] + 2 O2.- [chloroplast]
Catalysed by: RBOH / NADPH oxidase [chloroplast thylakoid membrane], superoxide-generating NAD(P)H oxidase activity (EC 1.6.3)
Where:
  O2.- = superoxide
  RBOH / NADPH oxidase = any of RBOHE, RBOHF
Leads on, in another pathway, to: Superoxide dismutase plastid

(2) RBOHs generate superoxide from oxygen during respiration in the mitochondria
NADPH + 2 O2 -> H+ + NADP+ + 2 O2.-
Compartment: mitochondrial matrix
Catalysed by: RBOH / NADPH oxidases [mitochondrion], superoxide-generating NAD(P)H oxidase activity (EC 1.6.3)
Where:
  RBOH / NADPH oxidases = any of LOC110722611, Homologues of RBOHG
  Homologues of RBOHG = any of LOC110721829, LOC110715711
Leads on, in another pathway, to: Superoxide dismutase mt

(3) RBOHs generate superoxide from oxygen in plasma membrane
O2 + NADPH -> NADP+ + H+ + O2.-
Compartment: cytosol
Catalysed by: LOC110736865 [plasma membrane], superoxide-generating NAD(P)H oxidase activity (EC 1.6.3)
Leads on, in another pathway, to: Superoxide dismutase cytosol

(4) Phosphorylation of RBOHH
ATP [cytosol] + LOC110736865 [plasma membrane] -> ADP [cytosol] + phospho-AUR62000775 (LOC110736865) [plasma membrane]
Catalysed by: CPK 5/13 [cytosol], obsolete calcium-dependent protein kinase activity
Where:
  phospho-AUR62000775 (LOC110736865): with phosphorylated residue
  CPK 5/13 = any of CPK13, CPK5

(5) peroxidase (ROS generating) activity in extracellular matrix
2 H2O + 2 phenoxyl radical of a phenolic donor -> H2O2 + 2 phenolic donor
Compartment: extracellular region
Where:
  phenoxyl radical of a phenolic donor = phenolic radical donor
Leads on, in another pathway, to: peroxidase (oxidase) activity in extracellular matrix

(6) Expression of peroxidases
Outputs: Homologues of OsPRX95
Compartment: extracellular region
Activated by: EGT2TF complex [nucleoplasm]
Where:
  Homologues of OsPRX95 = any of OsPRX95 (LOC110731170), OsPRX95 (LOC110712749), OsPRX95 (LOC110685810), OsPRX95 (LOC110682507)
  EGT2TF complex = complex of 8 LOC110701895

Members (9): LOC110682507, LOC110685810, LOC110701895, LOC110712749, LOC110715711, LOC110721829, LOC110722611, LOC110731170, LOC110736865
Oryza sativa Japonica Group genes: CPK13, CPK5, RBOHE, RBOHF

Pathway: Generation of superoxide radicals
Plant Reactome R-CQI-9607185

Part of: Reactive oxygen species (ROS) homeostasis